One subsystem of Gut microbiome atlas model msp_0704, a genome-scale metabolic model of unclassified Clostridiales 5 (metagenomic species pangenome msp_0704): 12 reactions.
The model file names no subsystems; reactions are grouped by the subsystem or pathway that their identifiers have in BiGG, VMH, KEGG or MetaCyc, so a group may be only a fragment of its pathway.

1. 4-Hydroxy-2-oxoglutarate glyoxylate-lyase, EC 4.1.3.16, 4.1.1.3, 4.1.2.14
   4-Hydroxy-2-oxoglutarate => Pyruvate + Glyoxalate  (cytosol)

2. Glycolate:NAD+ oxidoreductase, EC 1.1.1.26, 1.1.1.29
   NADH + Glyoxalate + H+ => NAD + Glycolate  (cytosol)

3. (S)-2-Hydroxy-acid:oxygen 2-oxidoreductase, EC 1.1.3.15
   O2 + Glycolate => H2O2 + Glyoxalate  (cytosol)

4. Formate:NAD+ oxidoreductase, EC 1.2.1.2
   NAD + Formate => NADH + CO2  (cytosol)

5. glycine synthase, EC 2.1.2.10
   NAD + Glycine + Tetrahydrofolate <=> NADH + CO2 + NH3 + 5-10-Methylenetetrahydrofolate  (cytosol)

6. glycolaldehyde:NAD+ oxidoreductase, EC 1.2.1.21
   H2O + NAD + Glycolaldehyde => NADH + 2 H+ + Glycolate  (cytosol)

7. 2-Phosphoglycolate phosphohydrolase, EC 3.1.3.18
   H2O + 2-Phosphoglycolate => Phosphate + H+ + Glycolate  (cytosol)

8. Hydroxypyruvate ketol-isomerase, EC 5.3.1.22
   Hydroxypyruvate <=> Tartronate semialdehyde  (cytosol)

9. (R)-Glycerate:NAD+ oxidoreductase, EC 1.1.1.60
   NADH + H+ + Tartronate semialdehyde => NAD + Glycerate  (cytosol)

10. (R)-Glycerate:NADP+ oxidoreductase, EC 1.1.1.60
   NADPH + H+ + Tartronate semialdehyde => NADP + Glycerate  (cytosol)

11. (R)-3-Hydroxybutanoyl-CoA:NADP+ oxidoreductase, EC 1.1.1.36
   NADPH + H+ + Acetoacetyl-CoA => NADP + (R)-3-Hydroxybutanoyl-CoA  (cytosol)

12. L-Glutamate:ferredoxin oxidoreductase (transaminating), EC 1.4.7.1
   2-Oxoglutarate + L-Glutamine + 2 H+ + 2 Reducedferredoxin => 2 L-Glutamate + 2 Oxidizedferredoxin  (cytosol)

Subsystem: Glyoxylate and dicarboxylate metabolism